Lysine biosynthesis - Luteipulveratus mongoliensis
KEGG pathway lmoi00300
Organism: Luteipulveratus mongoliensis (Prokaryotes > Bacteria > Actinomycetota > Luteipulveratus)
The steps and any description are KEGG's general ones. This genome's genes are matched to them by orthology.
Class: Metabolism > Amino acid metabolism

[Lysine biosynthesis, succinyl-DAP pathway, aspartate => lysine (module M00016, complete in this genome)]
(1) L-Aspartate => 4-Phospho-L-aspartate. ATP + L-Aspartate <=> ADP + 4-Phospho-L-aspartate (R00480, EC 2.7.2.4). Catalysed by aspartate kinase: VV02_23815.
(2) 4-Phospho-L-aspartate => L-Aspartate 4-semialdehyde. L-Aspartate 4-semialdehyde + Orthophosphate + NADP+ <=> 4-Phospho-L-aspartate + NADPH + H+ (R02291, EC 1.2.1.11). Catalysed by aspartate-semialdehyde dehydrogenase: VV02_23805, VV02_23810.
(3) L-Aspartate 4-semialdehyde => (2S,4S)-4-Hydroxy-2,3,4,5-tetrahydrodipicolinate. L-Aspartate 4-semialdehyde + Pyruvate <=> (2S,4S)-4-Hydroxy-2,3,4,5-tetrahydrodipicolinate + H2O (R10147, EC 4.3.3.7). Catalysed by 4-hydroxy-tetrahydrodipicolinate synthase: VV02_18240.
(4) (2S,4S)-4-Hydroxy-2,3,4,5-tetrahydrodipicolinate => 2,3,4,5-Tetrahydrodipicolinate. 2,3,4,5-Tetrahydrodipicolinate + NAD+ + H2O <=> (2S,4S)-4-Hydroxy-2,3,4,5-tetrahydrodipicolinate + NADH + H+ (R04198, EC 1.17.1.8). Catalysed by 4-hydroxy-tetrahydrodipicolinate reductase: VV02_18325. Alternatively: 2,3,4,5-Tetrahydrodipicolinate + NADP+ + H2O <=> (2S,4S)-4-Hydroxy-2,3,4,5-tetrahydrodipicolinate + NADPH + H+ (R04199, EC 1.17.1.8). Catalysed by 4-hydroxy-tetrahydrodipicolinate reductase: VV02_18325.
(5) 2,3,4,5-Tetrahydrodipicolinate => N-Succinyl-2-L-amino-6-oxoheptanedioate. Succinyl-CoA + 2,3,4,5-Tetrahydrodipicolinate + H2O <=> CoA + N-Succinyl-2-L-amino-6-oxoheptanedioate (R04365, EC 2.3.1.117). Catalysed by 2,3,4,5-tetrahydropyridine-2,6-dicarboxylate N-succinyltransferase: VV02_20395.
(6) N-Succinyl-2-L-amino-6-oxoheptanedioate <=> N-Succinyl-LL-2,6-diaminoheptanedioate. N-Succinyl-LL-2,6-diaminoheptanedioate + 2-Oxoglutarate <=> N-Succinyl-2-L-amino-6-oxoheptanedioate + L-Glutamate (R04475, EC 2.6.1.17). Catalysed by acetylornithine/N-succinyldiaminopimelate aminotransferase: argD (VV02_13710); N-succinyldiaminopimelate aminotransferase: VV02_11950.
(7) N-Succinyl-LL-2,6-diaminoheptanedioate => LL-2,6-Diaminoheptanedioate. N-Succinyl-LL-2,6-diaminoheptanedioate + H2O <=> Succinate + LL-2,6-Diaminoheptanedioate (R02734, EC 3.5.1.18). Catalysed by succinyl-diaminopimelate desuccinylase: VV02_20380.
(8) LL-2,6-Diaminoheptanedioate <=> meso-2,6-Diaminoheptanedioate (R02735, EC 5.1.1.7). Catalysed by diaminopimelate epimerase: VV02_17855.
(9) meso-2,6-Diaminoheptanedioate => L-Lysine. meso-2,6-Diaminoheptanedioate <=> L-Lysine + CO2 (R00451, EC 4.1.1.20). Catalysed by diaminopimelate decarboxylase: VV02_08755, VV02_19640, VV02_24235.

[Further reactions]
* 2-Oxoadipate <=> L-2-Aminoadipate. L-2-Aminoadipate + 2-Oxoglutarate <=> 2-Oxoadipate + L-Glutamate (R01939, EC 2.6.1.39). Catalysed by 2-aminoadipate transaminase: VV02_11295.
* meso-2,6-Diaminoheptanedioate => UDP-N-acetylmuramoyl-L-alanyl-gamma-D-glutamyl-meso-2,6-diaminopimelate. ATP + UDP-N-acetylmuramoyl-L-alanyl-D-glutamate + meso-2,6-Diaminoheptanedioate <=> ADP + Orthophosphate + UDP-N-acetylmuramoyl-L-alanyl-gamma-D-glutamyl-meso-2,6-diaminopimelate (R02788, EC 6.3.2.13). Catalysed by UDP-N-acetylmuramoyl-L-alanyl-D-glutamate--2,6-diaminopimelate ligase: VV02_00030, VV02_25860.
* UDP-N-acetylmuramoyl-L-alanyl-gamma-D-glutamyl-meso-2,6-diaminopimelate => UDP-N-acetylmuramoyl-L-alanyl-D-glutamyl-6-carboxy-L-lysyl-D-alanyl-D-alanine. ATP + UDP-N-acetylmuramoyl-L-alanyl-gamma-D-glutamyl-meso-2,6-diaminopimelate + D-Alanyl-D-alanine <=> ADP + Orthophosphate + UDP-N-acetylmuramoyl-L-alanyl-D-glutamyl-6-carboxy-L-lysyl-D-alanyl-D-alanine (R04617, EC 6.3.2.10). Catalysed by UDP-N-acetylmuramoyl-tripeptide--D-alanyl-D-alanine ligase: VV02_17395.
* L-Homoserine <=> L-Aspartate 4-semialdehyde. L-Homoserine + NAD+ <=> L-Aspartate 4-semialdehyde + NADH + H+ (R01773, EC 1.1.1.3). Catalysed by homoserine dehydrogenase: VV02_19635.
* L-Homoserine <=> L-Aspartate 4-semialdehyde. L-Homoserine + NADP+ <=> L-Aspartate 4-semialdehyde + NADPH + H+ (R01775, EC 1.1.1.3). Catalysed by homoserine dehydrogenase: VV02_19635.

[Modules complete in this genome]
* Lysine biosynthesis, succinyl-DAP pathway, aspartate => lysine (M00016)
